Regulon: LOC106307114 targets
Species: Brassica oleracea
Database: PlantRegMap
Product: dof zinc finger protein DOF5.4
Method: promoter motif matches that lie in conserved elements or pass the FunTFBS conservation filter

Targets with a functional binding site (FunTFBS) (58):
LOC106295782, LOC106296347, LOC106296909, LOC106298438, LOC106301141, LOC106301554, LOC106301635, LOC106303777, LOC106303831, LOC106304849, LOC106305526, LOC106306223, LOC106306655, LOC106308133, LOC106309326, LOC106310492, LOC106313328, LOC106314184, LOC106314619, LOC106315691, LOC106318744, LOC106319102, LOC106319466, LOC106319536, LOC106321002,
LOC106322955, LOC106324641, LOC106324748, LOC106325343, LOC106325481, LOC106326292, LOC106326859, LOC106326935, LOC106329054, LOC106329461, LOC106329529, LOC106329545, LOC106330429, LOC106331929, LOC106332329, LOC106333698, LOC106333927, LOC106334168, LOC106335807, LOC106336488, LOC106338931, LOC106338978, LOC106339007, LOC106339207, LOC106340945,
LOC106341315, LOC106341825, LOC106341828, LOC106342383, LOC106342735, LOC106343249, LOC106343475, LOC106344932

Targets with a motif in a conserved element (153):
LOC106295796, LOC106336053, LOC106295371, LOC106320692, LOC106308160, LOC106303770, LOC106306513, LOC106301242, LOC106344516, LOC106324639, LOC106340635, LOC106312287, LOC106327679, LOC106299886, LOC106335293, LOC106326773, LOC106298508, LOC106342572, LOC106337256, LOC106309777, LOC106294790, LOC106295771, LOC106331472, LOC106330810, TRNAY-GUA,
LOC106315581, LOC106328957, LOC106324704, LOC106305866, LOC106313221, LOC106295326, LOC106305900, LOC106307971, LOC106312971, LOC106318056, LOC106311026, TRNAP-AGG, LOC106318674, LOC106304351, LOC106327541, LOC106335235, LOC106312575, LOC106311088, LOC106303103, LOC106329663, LOC106300166, LOC106323678, LOC106335762, LOC106313806, LOC106321522,
LOC106321183, LOC106310682, LOC106320363, LOC106295544, LOC106322532, LOC106344855, LOC106312624, LOC106311155, LOC106315821, LOC106326953, LOC106335550, LOC106316880, LOC106327132, LOC106301037, LOC106311324, LOC106330069, LOC106314960, LOC106325896, LOC106341610, LOC106302972, LOC106343264, LOC106304465, LOC106295410, LOC106316356, LOC106301429,
LOC106292278, LOC106296384, LOC106321268, LOC106327864, LOC106311492, LOC106318513, LOC106316455, LOC106333091, LOC106314508, LOC106335346, LOC106335478, LOC106312428, LOC106300646, LOC106339722, LOC106295923, LOC106293064, LOC106335018, LOC106340229, LOC106317616, LOC106300993, LOC106320690, LOC106327353, LOC106334141, LOC106325833, LOC106333327,
LOC106337966, LOC106307453, LOC106299020, LOC106334331, LOC106334656, LOC106331237, LOC106324856, LOC106299525, LOC106315984, LOC106293789, LOC106316999, LOC106296334, LOC106313684, LOC106342133, LOC106329556, LOC106294039, LOC106329970, LOC106333383, LOC106298620, LOC106307087, LOC106313939, LOC106336390, LOC106299514, LOC106310407, LOC106305251,
LOC106311459, LOC106296236, LOC106318622, LOC106343314, LOC106297490, LOC106311664, LOC106301100, LOC106338927, LOC106323050, LOC106328891, LOC106331642, LOC106308276, LOC106319578, LOC106316388, LOC106317263, LOC106310393, LOC106343882, LOC106320311, LOC106340658, LOC106305536, LOC106327794, LOC106324962, LOC106325400, LOC106342186, LOC106317643,
LOC106293524, LOC106328940, LOC106312775
